Organism: Miscanthus sinensis
Source: MapMan bin assignment (PLAZA 5.0)

Genes assigned to this bin (5):
Misin04G098800 Misin07G219300 Misin13G193300 Misin07G203400 Misin07G195300

MapMan bin: Protein homeostasis > ubiquitin-proteasome system > ubiquitin-fold protein conjugation > Cullin-based ubiquitylation complexes > CUL3-BTB E3 ubiquitin ligase complexes > BTB/POZ substrate adaptor activities > substrate adaptor (AHT)
Identifier: 19.2.2.8.2.2.7
Parent bin: Protein homeostasis > ubiquitin-proteasome system > ubiquitin-fold protein conjugation > Cullin-based ubiquitylation complexes > CUL3-BTB E3 ubiquitin ligase complexes > BTB/POZ substrate adaptor activities
